Fatty acid biosynthesis - Shimwellia blattae
KEGG pathway ebt00061
Organism: Shimwellia blattae (Prokaryotes > Bacteria > Enterobacteria > Shimwellia)
Derived from the reference map by orthology, which does not show that the pathway is active here.
Class: Metabolism > Lipid metabolism

Fatty acid biosynthesis, elongation (module M00083, complete in this genome)
Step 1: Acetyl-[acyl-carrier protein] + Malonyl-[acyl-carrier protein] => Acetoacetyl-[acp]. Acetyl-[acyl-carrier protein] + Malonyl-[acyl-carrier protein] <=> Acetoacetyl-[acp] + CO2 + Acyl-carrier protein (R04355, EC 2.3.1.179, 2.3.1.41). Catalysed by 3-oxoacyl-[acyl-carrier-protein] synthase I: fabB (EBL_c12240); 3-oxoacyl-[acyl-carrier-protein] synthase II: fabF (EBL_c24050).
Step 2: Acetoacetyl-[acp] <=> (3R)-3-Hydroxybutanoyl-[acyl-carrier protein]. (3R)-3-Hydroxybutanoyl-[acyl-carrier protein] + NADP+ <=> Acetoacetyl-[acp] + NADPH + H+ (R04533, EC 1.1.1.100). Catalysed by 3-oxoacyl-[acyl-carrier protein] reductase: EBL_c31000, fabG (EBL_c24070).
Step 3: (3R)-3-Hydroxybutanoyl-[acyl-carrier protein] <=> But-2-enoyl-[acyl-carrier protein]. (3R)-3-Hydroxybutanoyl-[acyl-carrier protein] <=> But-2-enoyl-[acyl-carrier protein] + H2O (R04428, EC 4.2.1.59). Catalysed by 3-hydroxyacyl-[acyl-carrier protein] dehydratase / trans-2-decenoyl-[acyl-carrier protein] isomerase: fabA (EBL_c24790); 3-hydroxyacyl-[acyl-carrier-protein] dehydratase: fabZ (EBL_c31850).
Step 4: But-2-enoyl-[acyl-carrier protein] <=> Butyryl-[acp]. Butyryl-[acp] + NAD+ <=> But-2-enoyl-[acyl-carrier protein] + NADH + H+ (R04429, EC 1.3.1.9). Catalysed by enoyl-[acyl-carrier protein] reductase I: EBL_c16400. Alternatively: Butyryl-[acp] + NADP+ <=> But-2-enoyl-[acyl-carrier protein] + NADPH + H+ (R04430, EC 1.3.1.10). Catalysed by enoyl-[acyl-carrier protein] reductase I: EBL_c16400.
Step 5: Butyryl-[acp] + Malonyl-[acyl-carrier protein] => 3-Oxohexanoyl-[acp]. Butyryl-[acp] + Malonyl-[acyl-carrier protein] <=> 3-Oxohexanoyl-[acp] + CO2 + Acyl-carrier protein (R04952, EC 2.3.1.179, 2.3.1.41). Catalysed by 3-oxoacyl-[acyl-carrier-protein] synthase I: fabB; 3-oxoacyl-[acyl-carrier-protein] synthase II: fabF.
Step 6: 3-Oxohexanoyl-[acp] <=> (3R)-3-Hydroxyhexanoyl-[acyl-carrier protein]. (3R)-3-Hydroxyhexanoyl-[acyl-carrier protein] + NADP+ <=> 3-Oxohexanoyl-[acp] + NADPH + H+ (R04953, EC 1.1.1.100). Catalysed by 3-oxoacyl-[acyl-carrier protein] reductase: EBL_c31000, fabG.
Step 7: (3R)-3-Hydroxyhexanoyl-[acyl-carrier protein] <=> trans-Hex-2-enoyl-[acp]. (3R)-3-Hydroxyhexanoyl-[acyl-carrier protein] <=> trans-Hex-2-enoyl-[acp] + H2O (R04954, EC 4.2.1.59). Catalysed by 3-hydroxyacyl-[acyl-carrier protein] dehydratase / trans-2-decenoyl-[acyl-carrier protein] isomerase: fabA; 3-hydroxyacyl-[acyl-carrier-protein] dehydratase: fabZ.
Step 8: trans-Hex-2-enoyl-[acp] <=> Hexanoyl-[acp]. Hexanoyl-[acp] + NAD+ <=> trans-Hex-2-enoyl-[acp] + NADH + H+ (R04955, EC 1.3.1.9). Catalysed by enoyl-[acyl-carrier protein] reductase I: EBL_c16400. Alternatively: Hexanoyl-[acp] + NADP+ <=> trans-Hex-2-enoyl-[acp] + NADPH + H+ (R04956, EC 1.3.1.10). Catalysed by enoyl-[acyl-carrier protein] reductase I: EBL_c16400.
Step 9: Hexanoyl-[acp] + Malonyl-[acyl-carrier protein] => 3-Oxooctanoyl-[acp]. Hexanoyl-[acp] + Malonyl-[acyl-carrier protein] <=> 3-Oxooctanoyl-[acp] + CO2 + Acyl-carrier protein (R04957, EC 2.3.1.179, 2.3.1.41). Catalysed by 3-oxoacyl-[acyl-carrier-protein] synthase I: fabB; 3-oxoacyl-[acyl-carrier-protein] synthase II: fabF.
Step 10: 3-Oxooctanoyl-[acp] <=> (3R)-3-Hydroxyoctanoyl-[acyl-carrier protein]. (3R)-3-Hydroxyoctanoyl-[acyl-carrier protein] + NADP+ <=> 3-Oxooctanoyl-[acp] + NADPH + H+ (R04536, EC 1.1.1.100). Catalysed by 3-oxoacyl-[acyl-carrier protein] reductase: EBL_c31000, fabG.
Step 11: (3R)-3-Hydroxyoctanoyl-[acyl-carrier protein] <=> trans-Oct-2-enoyl-[acp]. (3R)-3-Hydroxyoctanoyl-[acyl-carrier protein] <=> trans-Oct-2-enoyl-[acp] + H2O (R04537, EC 4.2.1.59). Catalysed by 3-hydroxyacyl-[acyl-carrier protein] dehydratase / trans-2-decenoyl-[acyl-carrier protein] isomerase: fabA; 3-hydroxyacyl-[acyl-carrier-protein] dehydratase: fabZ.
Step 12: trans-Oct-2-enoyl-[acp] <=> Octanoyl-[acp]. Octanoyl-[acp] + NAD+ <=> trans-Oct-2-enoyl-[acp] + NADH + H+ (R04958, EC 1.3.1.9). Catalysed by enoyl-[acyl-carrier protein] reductase I: EBL_c16400. Alternatively: Octanoyl-[acp] + NADP+ <=> trans-Oct-2-enoyl-[acp] + NADPH + H+ (R04959, EC 1.3.1.10). Catalysed by enoyl-[acyl-carrier protein] reductase I: EBL_c16400.
Step 13: Octanoyl-[acp] + Malonyl-[acyl-carrier protein] => 3-Oxodecanoyl-[acp]. Octanoyl-[acp] + Malonyl-[acyl-carrier protein] <=> 3-Oxodecanoyl-[acp] + CO2 + Acyl-carrier protein (R04960, EC 2.3.1.179, 2.3.1.41). Catalysed by 3-oxoacyl-[acyl-carrier-protein] synthase I: fabB; 3-oxoacyl-[acyl-carrier-protein] synthase II: fabF.
Step 14: 3-Oxodecanoyl-[acp] <=> (3R)-3-Hydroxydecanoyl-[acyl-carrier protein]. (3R)-3-Hydroxydecanoyl-[acyl-carrier protein] + NADP+ <=> 3-Oxodecanoyl-[acp] + NADPH (R04534, EC 1.1.1.100). Catalysed by 3-oxoacyl-[acyl-carrier protein] reductase: EBL_c31000, fabG.
Step 15: (3R)-3-Hydroxydecanoyl-[acyl-carrier protein] <=> trans-Dec-2-enoyl-[acp]. (3R)-3-Hydroxydecanoyl-[acyl-carrier protein] <=> trans-Dec-2-enoyl-[acp] + H2O (R04535, EC 4.2.1.59). Catalysed by 3-hydroxyacyl-[acyl-carrier protein] dehydratase / trans-2-decenoyl-[acyl-carrier protein] isomerase: fabA; 3-hydroxyacyl-[acyl-carrier-protein] dehydratase: fabZ.
Step 16: trans-Dec-2-enoyl-[acp] <=> Decanoyl-[acp]. Decanoyl-[acp] + NAD+ <=> trans-Dec-2-enoyl-[acp] + NADH + H+ (R04961, EC 1.3.1.9). Catalysed by enoyl-[acyl-carrier protein] reductase I: EBL_c16400. Alternatively: Decanoyl-[acp] + NADP+ <=> trans-Dec-2-enoyl-[acp] + NADPH + H+ (R04962, EC 1.3.1.10). Catalysed by enoyl-[acyl-carrier protein] reductase I: EBL_c16400.
Step 17: Decanoyl-[acp] + Malonyl-[acyl-carrier protein] => 3-Oxododecanoyl-[acp]. Decanoyl-[acp] + Malonyl-[acyl-carrier protein] <=> 3-Oxododecanoyl-[acp] + CO2 + Acyl-carrier protein (R04963, EC 2.3.1.179, 2.3.1.41). Catalysed by 3-oxoacyl-[acyl-carrier-protein] synthase I: fabB; 3-oxoacyl-[acyl-carrier-protein] synthase II: fabF.
Step 18: 3-Oxododecanoyl-[acp] <=> (3R)-3-Hydroxydodecanoyl-[acyl-carrier protein]. (3R)-3-Hydroxydodecanoyl-[acyl-carrier protein] + NADP+ <=> 3-Oxododecanoyl-[acp] + NADPH + H+ (R04964, EC 1.1.1.100). Catalysed by 3-oxoacyl-[acyl-carrier protein] reductase: EBL_c31000, fabG.
Step 19: (3R)-3-Hydroxydodecanoyl-[acyl-carrier protein] <=> trans-Dodec-2-enoyl-[acp]. (3R)-3-Hydroxydodecanoyl-[acyl-carrier protein] <=> trans-Dodec-2-enoyl-[acp] + H2O (R04965, EC 4.2.1.59). Catalysed by 3-hydroxyacyl-[acyl-carrier protein] dehydratase / trans-2-decenoyl-[acyl-carrier protein] isomerase: fabA; 3-hydroxyacyl-[acyl-carrier-protein] dehydratase: fabZ.
Step 20: trans-Dodec-2-enoyl-[acp] <=> Dodecanoyl-[acyl-carrier protein]. Dodecanoyl-[acyl-carrier protein] + NAD+ <=> trans-Dodec-2-enoyl-[acp] + NADH + H+ (R04724, EC 1.3.1.9). Catalysed by enoyl-[acyl-carrier protein] reductase I: EBL_c16400. Alternatively: Dodecanoyl-[acyl-carrier protein] + NADP+ <=> trans-Dodec-2-enoyl-[acp] + NADPH + H+ (R04725, EC 1.3.1.10). Catalysed by enoyl-[acyl-carrier protein] reductase I: EBL_c16400.
Step 21: Dodecanoyl-[acyl-carrier protein] + Malonyl-[acyl-carrier protein] => 3-Oxotetradecanoyl-[acp]. Dodecanoyl-[acyl-carrier protein] + Malonyl-[acyl-carrier protein] <=> 3-Oxotetradecanoyl-[acp] + CO2 + Acyl-carrier protein (R04726, EC 2.3.1.179, 2.3.1.41). Catalysed by 3-oxoacyl-[acyl-carrier-protein] synthase I: fabB; 3-oxoacyl-[acyl-carrier-protein] synthase II: fabF.
Step 22: 3-Oxotetradecanoyl-[acp] <=> (3R)-3-Hydroxytetradecanoyl-[acyl-carrier protein]. (3R)-3-Hydroxytetradecanoyl-[acyl-carrier protein] + NADP+ <=> 3-Oxotetradecanoyl-[acp] + NADPH + H+ (R04566, EC 1.1.1.100). Catalysed by 3-oxoacyl-[acyl-carrier protein] reductase: EBL_c31000, fabG.
Step 23: (3R)-3-Hydroxytetradecanoyl-[acyl-carrier protein] <=> trans-Tetradec-2-enoyl-[acp]. (3R)-3-Hydroxytetradecanoyl-[acyl-carrier protein] <=> trans-Tetradec-2-enoyl-[acp] + H2O (R04568, EC 4.2.1.59). Catalysed by 3-hydroxyacyl-[acyl-carrier protein] dehydratase / trans-2-decenoyl-[acyl-carrier protein] isomerase: fabA; 3-hydroxyacyl-[acyl-carrier-protein] dehydratase: fabZ.
Step 24: trans-Tetradec-2-enoyl-[acp] <=> Tetradecanoyl-[acp]. Tetradecanoyl-[acp] + NAD+ <=> trans-Tetradec-2-enoyl-[acp] + NADH + H+ (R04966, EC 1.3.1.9). Catalysed by enoyl-[acyl-carrier protein] reductase I: EBL_c16400. Alternatively: Tetradecanoyl-[acp] + NADP+ <=> trans-Tetradec-2-enoyl-[acp] + NADPH + H+ (R04967, EC 1.3.1.10). Catalysed by enoyl-[acyl-carrier protein] reductase I: EBL_c16400.
Step 25: Tetradecanoyl-[acp] + Malonyl-[acyl-carrier protein] => 3-Oxohexadecanoyl-[acp]. Tetradecanoyl-[acp] + Malonyl-[acyl-carrier protein] <=> 3-Oxohexadecanoyl-[acp] + CO2 + Acyl-carrier protein (R04968, EC 2.3.1.179, 2.3.1.41). Catalysed by 3-oxoacyl-[acyl-carrier-protein] synthase I: fabB; 3-oxoacyl-[acyl-carrier-protein] synthase II: fabF.
Step 26: 3-Oxohexadecanoyl-[acp] <=> (3R)-3-Hydroxypalmitoyl-[acyl-carrier protein]. (3R)-3-Hydroxypalmitoyl-[acyl-carrier protein] + NADP+ <=> 3-Oxohexadecanoyl-[acp] + NADPH + H+ (R04543, EC 1.1.1.100). Catalysed by 3-oxoacyl-[acyl-carrier protein] reductase: EBL_c31000, fabG.
Step 27: (3R)-3-Hydroxypalmitoyl-[acyl-carrier protein] <=> trans-Hexadec-2-enoyl-[acp]. (3R)-3-Hydroxypalmitoyl-[acyl-carrier protein] <=> trans-Hexadec-2-enoyl-[acp] + H2O (R04544, EC 4.2.1.59). Catalysed by 3-hydroxyacyl-[acyl-carrier protein] dehydratase / trans-2-decenoyl-[acyl-carrier protein] isomerase: fabA; 3-hydroxyacyl-[acyl-carrier-protein] dehydratase: fabZ.
Step 28: trans-Hexadec-2-enoyl-[acp] <=> Hexadecanoyl-[acp]. Hexadecanoyl-[acp] + NAD+ <=> trans-Hexadec-2-enoyl-[acp] + NADH + H+ (R04969, EC 1.3.1.9). Catalysed by enoyl-[acyl-carrier protein] reductase I: EBL_c16400. Alternatively: Hexadecanoyl-[acp] + NADP+ <=> trans-Hexadec-2-enoyl-[acp] + NADPH + H+ (R04970, EC 1.3.1.10). Catalysed by enoyl-[acyl-carrier protein] reductase I: EBL_c16400.

Fatty acid biosynthesis, initiation (module M00082, complete in this genome)
Step 1: Acetyl-CoA <=> Malonyl-CoA. ATP + Acetyl-CoA + HCO3- <=> ADP + Orthophosphate + Malonyl-CoA (R00742, EC 6.4.1.2). Catalysed by acetyl-CoA carboxylase, biotin carboxylase subunit: accC (EBL_c03370); acetyl-CoA carboxylase carboxyl transferase subunit alpha: accA (EBL_c31800); acetyl-CoA carboxylase carboxyl transferase subunit beta: accD (EBL_c12310); acetyl-CoA carboxylase biotin carboxyl carrier protein: accB (EBL_c03380); acetyl-CoA/propionyl-CoA/long-chain acyl-CoA carboxylase, biotin carboxylase, biotin carboxyl carrier protein: EBL_c28340.
Step 2: Malonyl-CoA => Malonyl-[acyl-carrier protein]. Malonyl-CoA + Acyl-carrier protein <=> CoA + Malonyl-[acyl-carrier protein] (R01626, EC 2.3.1.39). Catalysed by [acyl-carrier-protein] S-malonyltransferase: fabD (EBL_c24080).
Step 3: From the substrate of step 1: Acetyl-CoA => Acetyl-[acyl-carrier protein]. Reaction R01624. No gene is listed for this step.
Step 4: Acetyl-[acyl-carrier protein] + Malonyl-[acyl-carrier protein] => Acetoacetyl-[acp]. Reaction R04355 (fabB, fabF), as in step 1 of module M00083.
Alternative to steps 3-4: Acetyl-CoA + Malonyl-[acyl-carrier protein] => Acetoacetyl-[acp]. Acetyl-CoA + Malonyl-[acyl-carrier protein] <=> Acetoacetyl-[acp] + CoA + CO2 (R10707, EC 2.3.1.180). Catalysed by 3-oxoacyl-[acyl-carrier-protein] synthase III: fabH (EBL_c24090).

Further reactions
Hexadecanoic acid => Palmitoyl-CoA. ATP + Hexadecanoic acid + CoA <=> AMP + Palmitoyl-CoA + Diphosphate (R01280, EC 6.2.1.3). Catalysed by long-chain-fatty-acid---CoA ligase: EBL_c17760.
Acyl-[acyl-carrier protein] + Malonyl-[acyl-carrier protein] => 3-Oxoacyl-[acyl-carrier protein]. Acyl-[acyl-carrier protein] + Malonyl-[acyl-carrier protein] <=> 3-Oxoacyl-[acyl-carrier protein] + CO2 + Acyl-carrier protein (R02768, EC 2.3.1.179, 2.3.1.41). Catalysed by 3-oxoacyl-[acyl-carrier-protein] synthase I: fabB; 3-oxoacyl-[acyl-carrier-protein] synthase II: fabF.
3-Oxoacyl-[acyl-carrier protein] <=> (3R)-3-Hydroxyacyl-[acyl-carrier protein]. (3R)-3-Hydroxyacyl-[acyl-carrier protein] + NADP+ <=> 3-Oxoacyl-[acyl-carrier protein] + NADPH + H+ (R02767, EC 1.1.1.100). Catalysed by 3-oxoacyl-[acyl-carrier protein] reductase: EBL_c31000, fabG.
(3R)-3-Hydroxyacyl-[acyl-carrier protein] <=> trans-2,3-Dehydroacyl-[acyl-carrier protein]. (3R)-3-Hydroxyacyl-[acyl-carrier protein] <=> trans-2,3-Dehydroacyl-[acyl-carrier protein] + H2O (R10208, EC 4.2.1.59). Catalysed by 3-hydroxyacyl-[acyl-carrier protein] dehydratase / trans-2-decenoyl-[acyl-carrier protein] isomerase: fabA; 3-hydroxyacyl-[acyl-carrier-protein] dehydratase: fabZ.
trans-2,3-Dehydroacyl-[acyl-carrier protein] <=> Acyl-[acyl-carrier protein]. Acyl-[acyl-carrier protein] + NAD+ <=> trans-2,3-Dehydroacyl-[acyl-carrier protein] + NADH + H+ (R01403, EC 1.3.1.9). Catalysed by enoyl-[acyl-carrier protein] reductase I: EBL_c16400.
trans-2,3-Dehydroacyl-[acyl-carrier protein] <=> Acyl-[acyl-carrier protein]. Acyl-[acyl-carrier protein] + NADP+ <=> trans-2,3-Dehydroacyl-[acyl-carrier protein] + NADPH + H+ (R01404, EC 1.3.1.10). Catalysed by enoyl-[acyl-carrier protein] reductase I: EBL_c16400.
Hexadecanoyl-[acp] + Malonyl-[acyl-carrier protein] => 3-Oxostearoyl-[acp]. Hexadecanoyl-[acp] + Malonyl-[acyl-carrier protein] <=> 3-Oxostearoyl-[acp] + Acyl-carrier protein + CO2 (R07762, EC 2.3.1.179, 2.3.1.41). Catalysed by 3-oxoacyl-[acyl-carrier-protein] synthase I: fabB; 3-oxoacyl-[acyl-carrier-protein] synthase II: fabF.
3-Oxostearoyl-[acp] <=> (3R)-3-Hydroxyoctadecanoyl-[acyl-carrier protein]. 3-Oxostearoyl-[acp] + NADPH + H+ <=> (3R)-3-Hydroxyoctadecanoyl-[acyl-carrier protein] + NADP+ (R07763, EC 1.1.1.100). Catalysed by 3-oxoacyl-[acyl-carrier protein] reductase: EBL_c31000, fabG.
(3R)-3-Hydroxyoctadecanoyl-[acyl-carrier protein] <=> (2E)-Octadecenoyl-[acp]. (3R)-3-Hydroxyoctadecanoyl-[acyl-carrier protein] <=> (2E)-Octadecenoyl-[acp] + H2O (R07764, EC 2.3.1.-, 4.2.1.-). Catalysed by 3-hydroxyacyl-[acyl-carrier-protein] dehydratase: fabZ.
(2E)-Octadecenoyl-[acp] <=> Octadecanoyl-[acyl-carrier protein]. (2E)-Octadecenoyl-[acp] + NADH + H+ <=> Octadecanoyl-[acyl-carrier protein] + NAD+ (R07765, EC 1.3.1.9). Catalysed by enoyl-[acyl-carrier protein] reductase I: EBL_c16400.
trans-Dec-2-enoyl-[acp] <=> cis-Dec-3-enoyl-[acp] (R07639, EC 5.3.3.14). Catalysed by 3-hydroxyacyl-[acyl-carrier protein] dehydratase / trans-2-decenoyl-[acyl-carrier protein] isomerase: fabA.
Long-chain fatty acid => Long-chain acyl-CoA. ATP + Long-chain fatty acid + CoA <=> AMP + Diphosphate + Long-chain acyl-CoA (R00390, EC 6.2.1.3). Catalysed by long-chain-fatty-acid---CoA ligase: EBL_c17760.

Other genes on the map
acpP (EBL_c24060): acyl carrier protein [K02078]
EBL_c39880: putative acyl carrier protein [K02078]

Modules complete in this genome
beta-Oxidation, acyl-CoA synthesis (M00086)
Fatty acid biosynthesis, initiation (M00082)
Fatty acid biosynthesis, elongation (M00083)
